Organism: Actinidia chinensis var. chinensis. Proteins placed by automatic annotation (unreviewed entries).

Sub-pathway: (S)-malate from isocitrate
Step 1 of 2: isocitrate lyase (EC 4.1.3.1). Genes: CEY00_Acc13662 (A0A2R6QWP0)
  D-threo-isocitrate = glyoxylate + succinate [RHEA:13245]
Step 2 of 2: malate synthase (EC 2.3.3.9). Genes: CEY00_Acc22061 (A0A2R6PS90), CEY00_Acc26812 (A0A2R6PUM9)
  glyoxylate + acetyl-CoA + H2O = (S)-malate + CoA + H(+) [RHEA:18181]

Pathway: glyoxylate cycle (carbohydrate metabolism) in Actinidia chinensis var. chinensis.
